# Cyanoamino acid metabolism - Exiguobacterium alkaliphilum
KEGG pathway eap00460
Organism: Exiguobacterium alkaliphilum (Prokaryotes > Bacteria > Bacilli > Exiguobacterium)
The steps and any description are KEGG's general ones. This genome's genes are matched to them by orthology.
Class: Metabolism > Metabolism of other amino acids

[Reactions]
L-Aspartate => L-Asparagine. ATP + L-Aspartate + Ammonia <=> AMP + Diphosphate + L-Asparagine (R00483, EC 6.3.1.1). Catalysed by aspartate--ammonia ligase: KB235_13845.
L-Asparagine => L-Aspartate. L-Asparagine + H2O <=> L-Aspartate + Ammonia (R00485, EC 3.5.1.1). Catalysed by L-asparaginase: KB235_10510.
Dhurrin => (S)-4-Hydroxymandelonitrile. Dhurrin + H2O <=> (S)-4-Hydroxymandelonitrile + beta-D-Glucose (R10035, EC 3.2.1.21). Catalysed by beta-glucosidase: KB235_01485.
Glycine <=> L-Serine. 5,10-Methylenetetrahydrofolate + Glycine + H2O <=> Tetrahydrofolate + L-Serine (R00945, EC 2.1.2.1). Catalysed by glycine hydroxymethyltransferase: KB235_03895.
Prunasin => Mandelonitrile. Prunasin + H2O <=> Mandelonitrile + D-Glucose (R02558, EC 3.2.1.21). Catalysed by beta-glucosidase: KB235_01485.
Amygdalin => Prunasin. Prunasin + D-Glucose <=> Amygdalin + H2O (R02985, EC 3.2.1.21). Catalysed by beta-glucosidase: KB235_01485.
Lotaustralin => (2R)-2-Hydroxy-2-methylbutanenitrile. Lotaustralin + H2O <=> (2R)-2-Hydroxy-2-methylbutanenitrile + beta-D-Glucose (R10039, EC 3.2.1.21). Catalysed by beta-glucosidase: KB235_01485.
Linamarin => Acetone cyanohydrin. Linamarin + H2O <=> Acetone cyanohydrin + beta-D-Glucose (R10040, EC 3.2.1.21). Catalysed by beta-glucosidase: KB235_01485.
